Organism: Paraburkholderia aromaticivorans. Proteins placed by automatic annotation (unreviewed entries).

Member: dTDP-4-dehydrorhamnose 3,5-epimerase (EC 5.1.3.13). Genes: rfbC (CJU94_01840, A0A248VDQ0), rfbC (CJU94_17755, A0A248VL93)
  dTDP-4-dehydro-6-deoxy-alpha-D-glucose = dTDP-4-dehydro-beta-L-rhamnose [RHEA:16969]
Member: dTDP-4-dehydrorhamnose reductase (EC 1.1.1.133). Genes: rfbD (CJU94_01835, A0A248VEJ5), CJU94_18290 (A0A248VPR8)
  dTDP-beta-L-rhamnose + NADP(+) = dTDP-4-dehydro-beta-L-rhamnose + NADPH + H(+) [RHEA:21796]

Pathway: dTDP-L-rhamnose biosynthesis (carbohydrate biosynthesis) in Paraburkholderia aromaticivorans.
